# D-Amino acid metabolism - Wigglesworthia glossinidia endosymbiont of Glossina morsitans morsitan
KEGG pathway wgl00470
Organism: Wigglesworthia glossinidia endosymbiont of Glossina morsitans morsitan (Prokaryotes > Bacteria > Enterobacteria > Wigglesworthia)
Derived from the reference map by orthology, which does not show that the pathway is active here.
Class: Metabolism > Metabolism of other amino acids

[Reactions]
* L-Alanine <=> D-Alanine (R00401, EC 5.1.1.1). Catalysed by alanine racemase: dadX (WIGMOR_0390).
* D-Alanine => D-Alanyl-D-alanine. ATP + 2 D-Alanine <=> ADP + Orthophosphate + D-Alanyl-D-alanine (R01150, EC 6.3.2.4). Catalysed by D-alanine-D-alanine ligase: ddlA (WIGMOR_0569).
* D-Glutamate => UDP-N-acetylmuramoyl-L-alanyl-D-glutamate. ATP + UDP-N-acetylmuramoyl-L-alanine + D-Glutamate <=> ADP + Orthophosphate + UDP-N-acetylmuramoyl-L-alanyl-D-glutamate (R02783, EC 6.3.2.9). Catalysed by UDP-N-acetylmuramoylalanine--D-glutamate ligase: murD (WIGMOR_0577).
* L-Glutamate <=> D-Glutamate (R00260, EC 5.1.1.3). Catalysed by glutamate racemase: murI (WIGMOR_0651).
* LL-2,6-Diaminoheptanedioate <=> meso-2,6-Diaminoheptanedioate (R02735, EC 5.1.1.7). Catalysed by diaminopimelate epimerase: dapF (WIGMOR_0508).
